AGORA2 Parvibacter caecicola DSM 22242: Alanine and aspartate metabolism
Organism: Parvibacter caecicola DSM 22242
6 reactions and 7 genes.
Reactions are grouped by the subsystem they have in other AGORA2 strains.

1. Alanine Racemase (ALAR), EC 5.1.1.1
   L-alanine <-> D-alanine  (cytoplasm)
   Genes: Parvibacter_caecicola_DSM_22242__.RAST.CDS.710

2. D-alanine--D-alanine ligase (EC 6.3.2.4) (ALAALA)
   2 D-alanine + ATP -> ADP + D-Alanyl-D-alanine + H+ + phosphate  (cytoplasm)

3. Argininosuccinate Synthase (ARGSS), EC 6.3.4.5
   L-aspartate + ATP + L-citrulline -> AMP + N(omega)-(L-Arginino)succinate + H+ + Diphosphate  (cytoplasm)
   Genes: Parvibacter_caecicola_DSM_22242__.RAST.CDS.785

4. Argininosuccinate Lyase (ARGSL), EC 4.3.2.1
   N(omega)-(L-Arginino)succinate <-> L-arginine + Fumarate  (cytoplasm)
   Genes: Parvibacter_caecicola_DSM_22242__.RAST.CDS.784

5. Asparagine Synthase (Glutamine-Hydrolysing) (ASNS1), EC 6.3.5.4
   L-aspartate + ATP + L-glutamine + H2O -> AMP + L-asparagine + L-glutamate + H+ + Diphosphate  (cytoplasm)
   Genes: Parvibacter_caecicola_DSM_22242__.RAST.CDS.572

6. Aspartate Transaminase (ASPTA), EC 2.6.1.1
   2-Oxoglutarate + L-aspartate <-> L-glutamate + Oxaloacetate  (cytoplasm)
   Genes: Parvibacter_caecicola_DSM_22242__.RAST.CDS.1842 or Parvibacter_caecicola_DSM_22242__.RAST.CDS.585 or Parvibacter_caecicola_DSM_22242__.RAST.CDS.1372